CTP biosynthesis via de novo pathway in Anaplasma centrale str. Israel

Class: Pyrimidine metabolism. Proteins placed by automatic annotation (unreviewed entries).

Sub-pathway: UDP from UMP (UMPK route)
Step 1 of 1: UMP kinase (EC 2.7.4.22). Genes: pyrH (ACIS_01145, D1AT04)
  UMP + ATP = UDP + ADP [RHEA:24400]

Sub-pathway: CTP from UDP
Step 2 of 2: CTP synthase (glutamine hydrolyzing) (EC 6.3.4.2). Genes: pyrG (ACIS_00016, D1AT63)
  UTP + L-glutamine + ATP + H2O = CTP + L-glutamate + ADP + phosphate + 2 H(+) [RHEA:26426]
  L-glutamine + H2O = L-glutamate + NH4(+) [RHEA:15889]
  UTP + NH4(+) + ATP = CTP + ADP + phosphate + 2 H(+) [RHEA:16597]
